# Selenocompound metabolism - Ehrlichia sennetsu
KEGG pathway nse00450
Organism: Ehrlichia sennetsu (Prokaryotes > Bacteria > Alphaproteobacteria > Ehrlichia)
Genes are placed on KEGG's reference pathway by orthology. The organism may not use every step.
Class: Metabolism > Metabolism of other amino acids

## Reactions
L-Selenomethionine => Selenomethionyl-tRNA(Met). ATP + L-Selenomethionine + tRNA(Met) <=> AMP + Diphosphate + Selenomethionyl-tRNA(Met) (R04773, EC 6.1.1.10). Catalysed by methionyl-tRNA synthetase: metG (NSE_0893).
Selenite => Hydrogen selenide. Hydrogen selenide + 3 NADP+ + 3 H2O <=> Selenite + 3 NADPH + 5 H+ (R03596, EC 1.8.1.9). Catalysed by thioredoxin reductase (NADPH): trxB (NSE_0558), NSE_0779.
Methylselenic acid => Methaneselenol. 2 NADPH + 2 H+ + Methylselenic acid <=> 2 NADP+ + 2 H2O + Methaneselenol (R09372, EC 1.8.1.9). Catalysed by thioredoxin reductase (NADPH): trxB, NSE_0779.
